Pyridoxal 5'-phosphate salvage in Nonomuraea deserti

Class: Cofactor metabolism. Proteins placed by automatic annotation (unreviewed entries).

Sub-pathway: pyridoxal 5'-phosphate from pyridoxine 5'-phosphate
Step 1 of 1: pyridoxal 5'-phosphate synthase (EC 1.4.3.5). Genes: pdxH (E1292_10025, A0A4R4W1X8)
  pyridoxine 5'-phosphate + O2 = pyridoxal 5'-phosphate + H2O2 [RHEA:15149]
  pyridoxamine 5'-phosphate + O2 + H2O = pyridoxal 5'-phosphate + H2O2 + NH4(+) [RHEA:15817]
